GDP-L-fucose biosynthesis via de novo pathway in Corythaixoides concolor

Class: Nucleotide-sugar biosynthesis. Proteins placed by automatic annotation (unreviewed entries).

Sub-pathway: GDP-L-fucose from GDP-alpha-D-mannose
Step 2 of 2: GDP-L-fucose synthase (EC 1.1.1.271). Genes: Tsta3 (CORCON_R04374, A0A7L0FKZ9)
  GDP-beta-L-fucose + NADP(+) = GDP-4-dehydro-alpha-D-rhamnose + NADPH + H(+) [RHEA:18885]
